Carbohydrate-active enzymes of one genome, by CAZy family (locus or protein name [GenBank protein]).
Glycoside Hydrolases (GH) in 62 proteins; GlycosylTransferases (GT) in 20 proteins; Carbohydrate Esterases (CE) in 2 proteins; Carbohydrate-Binding Modules (CBM) in 5 proteins

GH1 (13): RJD36_05500 [WOO58794.1]; RJD36_09070 [WOO57281.1]; RJD36_09000 [WOO57269.1]; RJD36_06735 [WOO56858.1]; RJD36_05475 [WOO58789.1]; RJD36_06605 [WOO56835.1]; RJD36_01000 [WOO57997.1]; RJD36_04460 (fragment) [WOO58602.1]; RJD36_09255 [WOO57315.1]; RJD36_01880 [WOO58154.1]; RJD36_05420 [WOO58778.1]; RJD36_01140 (LacG) [WOO58025.1]; RJD36_06485 (LacG) [WOO56814.1]
GH2 (2): RJD36_10090 [WOO57458.1]; RJD36_08395 [WOO57155.1]
GH3 (3): RJD36_05990 [WOO58884.1]; RJD36_08410 [WOO57158.1]; RJD36_05995 [WOO58885.1]
GH13 (7): RJD36_11760 (TreC) [WOO57761.1]; RJD36_01190 [WOO58035.1]; RJD36_09150 (fragment) [WOO57295.1]; RJD36_01185 (GtfA) [WOO58034.1]; RJD36_06510 [WOO56819.1]; RJD36_01485 [WOO58936.1]; RJD36_09270 [WOO57318.1]
GH16+GH16 (1): RJD36_04425 [WOO58596.1]
GH23 (5): RJD36_12040 [WOO57811.1]; RJD36_12455 [WOO59014.1]; RJD36_04160 [WOO58556.1]; RJD36_06525 [WOO56822.1]; RJD36_10440 [WOO57515.1]
GH25 (2): RJD36_04690 [WOO58641.1]; RJD36_08675 [WOO57209.1]
GH29 (1): RJD36_10785 [WOO57583.1]
GH32 (2): RJD36_10560 [WOO57539.1]; RJD36_09820 [WOO57417.1]
GH35 (1): RJD36_02040 [WOO58183.1]
GH36 (4): RJD36_01045 [WOO58006.1]; RJD36_01165 [WOO58030.1]; RJD36_10780 [WOO57582.1]; RJD36_09095 [WOO58978.1]
GH38 (2): RJD36_09290 [WOO57322.1]; RJD36_06930 (MngB) [WOO56893.1]
GH43+CBM91 (1): RJD36_08425 [WOO57161.1]
GH53+CBM61 (1): RJD36_01155 [WOO58028.1]
GH73 (3): RJD36_04985 [WOO58698.1]; RJD36_08115 [WOO57104.1]; RJD36_01425 [WOO58075.1]
GH77 (1): RJD36_04575 (MalQ) [WOO58621.1]
GH78 (4): RJD36_08440 [WOO57164.1]; RJD36_08415 [WOO57159.1]; RJD36_08510 [WOO57177.1]; RJD36_10750 [WOO57576.1]
GH79 (1): RJD36_05980 [WOO58882.1]
GH85+CBM32 (1): RJD36_09265 [WOO57317.1]
GH92 (1): RJD36_09310 [WOO57325.1]
GH106 (1): RJD36_08460 [WOO57168.1]
GH125 (1): RJD36_09300 [WOO57323.1]
GH136 (1): RJD36_10085 [WOO57457.1]
GH140 (1): RJD36_08470 [WOO57170.1]
GH185 (1): RJD36_10130 [WOO58990.1]
GHnc (1): RJD36_12190 [WOO57840.1]
GT2 (4): RJD36_04655 [WOO58634.1]; RJD36_04670 [WOO58637.1]; RJD36_04680 [WOO58639.1]; RJD36_04640 [WOO58631.1]
GT4 (7): RJD36_07025 [WOO56911.1]; RJD36_04635 [WOO58630.1]; RJD36_07030 (fragment) [WOO56912.1]; RJD36_08930 [WOO57257.1]; RJD36_08925 [WOO57256.1]; RJD36_03355 (PelF) [WOO58410.1]; RJD36_07005 [WOO56907.1]
GT8 (1): RJD36_06710 [WOO56853.1]
GT28 (1): RJD36_02765 [WOO58299.1]
GT35 (1): RJD36_04580 (GlgP) [WOO58622.1]
GT51 (3): RJD36_02215 (Pbp1A) [WOO58218.1]; RJD36_00880 (Pbp2A) [WOO57976.1]; RJD36_00670 (Pbp1B) [WOO57937.1]
GT119 (2): RJD36_08335 [WOO57145.1]; RJD36_08655 [WOO57205.1]
GT125 (1): RJD36_03020 [WOO58347.1]
CE7 (1): RJD36_01065 [WOO58010.1]
CE9 (1): RJD36_02065 (NagA) [WOO58188.1]
CBM50 (1): RJD36_12195 [WOO57841.1]
CBM107 (1): RJD36_08910 (fragment) [WOO57253.1]

This is Streptococcus pasteurianus WUSP082.